Organism: Populus trichocarpa
Source: MapMan bin assignment (PLAZA 5.0)

Genes assigned to this bin (12):
LOC18102442, LOC18096085, LOC18100795, LOC7477022, LOC7485616, Potri.010G059800, LOC7477024, LOC7477023, LOC7477025, LOC18102439, Potri.008G175600, LOC18102440

MapMan bin: Redox homeostasis > thiol-based redox regulation > thioredoxin activities > nucleoredoxin
Identifier: 10.4.3.8
Parent bin: Redox homeostasis > thiol-based redox regulation > thioredoxin activities
